7-cyano-7-deazaguanine biosynthesis in Sphaerotilus natans subsp. natans DSM 6575

Class: Purine metabolism. Proteins placed by automatic annotation (unreviewed entries).

Member: 6-carboxytetrahydropterin synthase (EC 4.1.2.50). Genes: X805_25050 (A0A059KL79)
  7,8-dihydroneopterin 3'-triphosphate + H2O = 6-carboxy-5,6,7,8-tetrahydropterin + triphosphate + acetaldehyde + 2 H(+) [RHEA:27966]
Member: 7-cyano-7-deazaguanine synthase (EC 6.3.4.20). Genes: queC (X805_40720, A0A059KG37)
  7-carboxy-7-carbaguanine + NH4(+) + 2 ATP = 7-cyano-7-carbaguanine + 2 AMP + 2 diphosphate + 2 H(+) [RHEA:27982]
